Pyridoxine 5'-phosphate biosynthesis in Microcystis aeruginosa NIES-843

Class: Cofactor biosynthesis. Proteins placed by automatic annotation (unreviewed entries).

Sub-pathway: pyridoxine 5'-phosphate from D-erythrose 4-phosphate
Step 4 of 5: 4-hydroxythreonine-4-phosphate dehydrogenase (EC 1.1.1.262). Genes: pdxA (MAE_25330, B0JI57)
  4-(phosphooxy)-L-threonine + NAD(+) = 3-amino-2-oxopropyl phosphate + CO2 + NADH [RHEA:32275]
